Ligases: forming carbon-sulfur bonds (EC 6.2) in the metabolic network rhea_XENTR of Xenopus tropicalis (Western clawed frog) (Silurana tropicalis)

- acetoacetate--CoA ligase: acetoacetyl-CoA + diphosphate + AMP <=> CoA + ATP + acetoacetate [generic compartment 1]. Genes: aacs. EC 6.2.1.16
